Flagellar assembly - Aquihabitans daechungensis
KEGG pathway adae02040
Organism: Aquihabitans daechungensis (Prokaryotes > Bacteria > Actinomycetota > Aquihabitans)
The steps and any description are KEGG's general ones. This genome's genes are matched to them by orthology.
Only part of this genome's gene assignments is listed here.
Class: Cellular Processes > Cell motility

Genes:
* rpoD (ACE2AJ_20395): RNA polymerase primary sigma factor [K03086]
